One subsystem of Chlorella Ohadii GEM (fayazsoleymani/c_ohadii_GEM), a genome-scale metabolic model of Chlorella ohadii: 4 reactions and 12 genes.

1. enoyl-[acyl-carrier-protein] reductase;2,3,4-saturated-fatty-acid-[acp] reductase, EC 1.3.1.10, 1.3.1.104, 1.3.1.39
   NADPH + H+ + TRANS-D2-ENOYL-ACP → NADP+ + Saturated-Fatty-Acyl-ACPs  (cytoplasm)
   Genes: KAI7836141.1 or (KAI7835373.1 and KAI7839836.1 and KAI7841988.1) or KAI7843055.1 or KAI7844434.1 or KAI7836759.1 or KAI7836957.1 or KAI7843303.1

2. 3-oxoacyl-[ACP] reductase;NADPH-dependent beta-ketoacyl reductase;3-oxoacyl-[acyl-carrier-protein] reductase;(3R)-3-hydroxyacyl-[acyl-carrier protein]:NADP+ oxidoreductase_chloroplast, EC 1.1.1.100
   H+ + NADPH + B-KETOACYL-ACP → OH-ACYL-ACP + NADP+  (chloroplast)
   Genes: KAI7836863.1 or KAI7842249.1

3. 3-hydroxyacyl-[acp] dehydratase;(R)3-hydroxyacyl-[acp]-[acyl-carrier protein]hydro-lyase (trans-Delta2-enoyl-[acyl-carrier-protein]-forming);(3R)-3-hydroxyacyl-[acyl-carrier protein] dehydratase;(3R)-3-hydroxyacyl-[acyl-carrier-protein] dehydratase;(3R)-3-hydroxyacyl-[acp] dehydratase, EC 4.2.1.59
   OH-ACYL-ACP → TRANS-D2-ENOYL-ACP + H2O  (chloroplast)
   Genes: KAI7835759.1

4. enoyl-[acyl-carrier-protein] reductase (NADH);2,3,4-saturated fatty acyl-[acp]:NAD+ oxidoreductase;2,3,4-saturated-fatty-acid-[acp] reductase, EC 1.3.1.9
   TRANS-D2-ENOYL-ACP + H+ + NADH → Saturated-Fatty-Acyl-ACPs + NAD+  (chloroplast)
   Genes: KAI7843055.1

Genes: KAI7835759.1, KAI7843055.1, KAI7836141.1, KAI7835373.1, KAI7839836.1, KAI7841988.1, KAI7844434.1, KAI7836759.1, KAI7836957.1, KAI7843303.1, KAI7836863.1, KAI7842249.1

Subsystem: fatty acid elongation -- saturated